Gut microbiome atlas model msp_1280: Tyrosine metabolism
Organism: Elusimicrobia bacterium UBA1436 (metagenomic species pangenome msp_1280)
3 reactions.
The model file names no subsystems; reactions are grouped by the subsystem or pathway that their identifiers have in BiGG, VMH, KEGG or MetaCyc, so a group may be only a fragment of its pathway.

reaction | equation | compartment | EC | gene rule | PMID
rxn01203 | 2,4-Dihydroxyhept-2-enedioate → Pyruvate + 4-Oxobutanoate | cytosol | 4.1.2.- | - | -
4-Hydroxyphenylacetate:CoA ligase (AMP-forming) | ATP + CoA + H+ + 4-Hydroxyphenylacetate → PPi + AMP + 4-Hydroxyphenylacetyl-CoA | cytosol | 6.2.1.30, 6.2.1.- | - | -
3,4-Dihydroxyphenylethyleneglycol:NAD+ oxidoreductase | NADH + H+ + 3,4-Dihydroxymandelaldehyde → NAD + 3,4-Dihydroxyphenylethyleneglycol | cytosol | 1.1.1.1 | - | -